A KEGG organism pathway
Organism: Corynebacterium pyruviciproducens (Prokaryotes > Bacteria > Actinomycetota > Corynebacterium)
The steps and any description are KEGG's general ones. This genome's genes are matched to them by orthology.

Reactions:
  L-Methionine => S-Adenosyl-L-methionine. Orthophosphate + Diphosphate + S-Adenosyl-L-methionine <=> ATP + L-Methionine + H2O (R00177, EC 2.5.1.6). Catalysed by S-adenosylmethionine synthetase: metK (CYJ47_02265), metK (CYJ47_05630).
  cis-beta-D-Glucosyl-2-hydroxycinnamate => cis-2-Hydroxycinnamate. cis-beta-D-Glucosyl-2-hydroxycinnamate + H2O <=> cis-2-Hydroxycinnamate + D-Glucose (R04998, EC 3.2.1.21). Catalysed by beta-glucosidase: CYJ47_00205, CYJ47_10860.
  3-Dehydroshikimate => 3,5-Dehydroshikimate. 3-Dehydroshikimate + NADP+ <=> 3,5-Dehydroshikimate + NADPH + H+ (R12885, EC 1.1.1.25). Catalysed by shikimate dehydrogenase: CYJ47_07875.

This pathway is Biosynthesis of various plant secondary metabolites - Corynebacterium pyruviciproducens.
KEGG pathway cpyr00999
Class: Metabolism > Biosynthesis of other secondary metabolites
